Pathway: Selenocompound metabolism - Luteipulveratus mongoliensis
KEGG pathway lmoi00450
Organism: Luteipulveratus mongoliensis (Prokaryotes > Bacteria > Actinomycetota > Luteipulveratus)
The steps and any description are KEGG's general ones. This genome's genes are matched to them by orthology.
Class: Metabolism > Metabolism of other amino acids

Reactions
  L-Selenocysteine => L-Alanine + Hydrogen selenide. L-Selenocysteine + Reduced acceptor <=> Hydrogen selenide + L-Alanine + Acceptor (R03599, EC 4.4.1.16). Catalysed by cysteine desulfurase / selenocysteine lyase: VV02_14660.
  Selenate => Adenylyl selenate. ATP + Selenate <=> Diphosphate + Adenylyl selenate (R04929, EC 2.7.7.4). Catalysed by sulfate adenylyltransferase subunit 1: VV02_12370; sulfate adenylyltransferase subunit 2: VV02_12365.
  L-Selenocysteine => L-Selenocystathionine. O-Phosphorylhomoserine + L-Selenocysteine <=> L-Selenocystathionine + Orthophosphate (R04944, EC 2.5.1.48). Catalysed by cystathionine gamma-synthase: VV02_09115, VV02_11550.
  Selenohomocysteine => L-Selenomethionine. Selenohomocysteine + 5-Methyltetrahydropteroyltri-L-glutamate <=> L-Selenomethionine + Tetrahydropteroyltri-L-glutamate (R09365, EC 2.1.1.13, 2.1.1.14). Catalysed by 5-methyltetrahydrofolate--homocysteine methyltransferase: VV02_16020; 5-methyltetrahydropteroyltriglutamate--homocysteine methyltransferase: VV02_04450.
  L-Selenomethionine => Methaneselenol. L-Selenomethionine + H2O <=> Methaneselenol + Ammonia + 2-Oxobutanoate (R04770, EC 4.4.1.11). Catalysed by methionine-gamma-lyase: VV02_15015.
  L-Selenocysteine => L-Selenocystathionine. O-Succinyl-L-homoserine + L-Selenocysteine <=> L-Selenocystathionine + Succinate (R04946, EC 2.5.1.48). Catalysed by cystathionine gamma-synthase: VV02_09115, VV02_11550.
  Selenite => Hydrogen selenide. Hydrogen selenide + 3 NADP+ + 3 H2O <=> Selenite + 3 NADPH + 5 H+ (R03596, EC 1.8.1.9). Catalysed by thioredoxin reductase (NADPH): VV02_02465, VV02_19355.
  Methylselenic acid => Methaneselenol. 2 NADPH + 2 H+ + Methylselenic acid <=> 2 NADP+ + 2 H2O + Methaneselenol (R09372, EC 1.8.1.9). Catalysed by thioredoxin reductase (NADPH): VV02_02465, VV02_19355.
